MapMan bin: Protein biosynthesis > mRNA quality control > NGD No-Go Decay > Ribosome-associated Quality Control (RQC) complex > E3 ubiquitin ligase component LTN1
Species: Chenopodium quinoa
Database: MapMan bin assignment (PLAZA 5.0)
Identifier: 17.3.3.2.1
Parent bin: Protein biosynthesis > mRNA quality control > NGD No-Go Decay > Ribosome-associated Quality Control (RQC) complex

Genes assigned to this bin (2):
- LOC110715945 (E3 ubiquitin-protein ligase listerin-like)
- LOC110721835 (E3 ubiquitin-protein ligase listerin-like)
